L-glutamate degradation I

Organism: Kalanchoe laxiflora
Source: KlaxifloraCyc enzyme list, placed on PMN pathways by enzyme name (computationally predicted pathway/genome database)

Steps:
1. L-glutamate + H2O + NAD+ => 2-oxoglutarate + ammonium + NADH + H+ (EC 1.4.1.2; GLUTAMATE-DEHYDROGENASE-RXN)
   enzyme: NAD-dependent glutamate dehydrogenase, encoded by Kalax.0849s0008, Kalax.0492s0006, Kalax.0188s0006, Kalax.0544s0015, Kalax.0301s0008, Kalax.0135s0023

Genes (6): Kalax.0849s0008, Kalax.0492s0006, Kalax.0188s0006, Kalax.0544s0015, Kalax.0301s0008, Kalax.0135s0023

Identifier: GLUTAMATE-DEG1-PWY
Synonyms: GDH shunt
Pathway class: L-glutamate Degradation
Evidence in the reference record: computational

Summary (from the reference record of this pathway):
Plants have evolved to capture available carbon and nitrogen and to maintain the balance of the two to meet different needs of cells for carbon and nitrogen compounds. The ammonia assimilation cycle, involving glutamine synthetase and glutamate synthase, and the glutamate dehydrogenase shunt (GDH shunt) play important roles in the maintenance of carbon and nitrogen balance. The former stores extra nitrogen in the form of glutamate, the latter returns carbons in the amino acid back to carbon metabolism. Under severe carbon shortage conditions, glutamate is converted to 2-oxoglutarate via the GDH shunt. 2-oxoglutarate then enters the TCA cycle and carbon metabolism. Plants lacking the capability of operating the GDH shunt, such as the glutamate dehydrogenase null mutants, have inhibited growth, especially under stress when carbon metabolism is in intense demand[PMID 8643469]. The GDH shunt is also thought to provide a means in maintaining the internal glutamate concentration which was shown remarkably constant in Arabidopsis leaves. The only enzyme involved in the GDH shunt, glutamate dehydrogenase, is NADH-dependent and is located in the mitochondria.
